Pathway: Carbon fixation in photosynthetic organisms - Blattabacterium cuenoti
KEGG pathway blp00710
Organism: Blattabacterium cuenoti (Prokaryotes > Bacteria > Bacteroidota > Blattabacterium)
Projected from a reference pathway through KEGG orthologs, so not all of it need apply to this organism.
Class: Metabolism > Energy metabolism

Reductive pentose phosphate cycle (Calvin cycle) (module M00165, partly present)
(1) CO2 + D-Ribulose 1,5-bisphosphate => 3-Phospho-D-glycerate. Reaction R00024. No gene is listed for this step.
(2) 3-Phospho-D-glycerate => 3-Phospho-D-glyceroyl phosphate. ATP + 3-Phospho-D-glycerate <=> ADP + 3-Phospho-D-glyceroyl phosphate (R01512, EC 2.7.2.3). Catalysed by phosphoglycerate kinase: pgk (BPAA_350).
(3) 3-Phospho-D-glyceroyl phosphate => D-Glyceraldehyde 3-phosphate. D-Glyceraldehyde 3-phosphate + Orthophosphate + NAD+ <=> 3-Phospho-D-glyceroyl phosphate + NADH + H+ (R01061, EC 1.2.1.12). Catalysed by glyceraldehyde 3-phosphate dehydrogenase (phosphorylating): gapA (BPAA_589).
(4) D-Glyceraldehyde 3-phosphate <=> Glycerone phosphate (R01015, EC 5.3.1.1). Catalysed by triosephosphate isomerase (TIM): tpiA (BPAA_530).
(5) D-Glyceraldehyde 3-phosphate + Glycerone phosphate => D-Fructose 1,6-bisphosphate. D-Fructose 1,6-bisphosphate <=> Glycerone phosphate + D-Glyceraldehyde 3-phosphate (R01068, EC 4.1.2.13). Catalysed by fructose-bisphosphate aldolase, class II: fba (BPAA_167).
(6) D-Fructose 1,6-bisphosphate => D-Fructose 6-phosphate. D-Fructose 1,6-bisphosphate + H2O <=> D-Fructose 6-phosphate + Orthophosphate (R00762, EC 3.1.3.11). Catalysed by fructose-1,6-bisphosphatase I: fbp (BPAA_128).
(7) D-Fructose 6-phosphate + D-Glyceraldehyde 3-phosphate <=> D-Erythrose 4-phosphate + D-Xylulose 5-phosphate (R01067, EC 2.2.1.1). Catalysed by transketolase: dxs (BPAA_240), BPAA_241.
(8) D-Erythrose 4-phosphate + Glycerone phosphate => Sedoheptulose 1,7-bisphosphate. Sedoheptulose 1,7-bisphosphate <=> Glycerone phosphate + D-Erythrose 4-phosphate (R01829, EC 4.1.2.13). Catalysed by fructose-bisphosphate aldolase, class II: fba.
(9) From the product of step 7: D-Erythrose 4-phosphate + D-Fructose 6-phosphate => Sedoheptulose 7-phosphate + D-Glyceraldehyde 3-phosphate. Sedoheptulose 7-phosphate + D-Glyceraldehyde 3-phosphate <=> D-Erythrose 4-phosphate + D-Fructose 6-phosphate (R08575, EC 2.2.1.2). Catalysed by transaldolase: BPAA_422.
(10) From the product of step 8: Sedoheptulose 1,7-bisphosphate => Sedoheptulose 7-phosphate. Reaction R01845. No gene is listed for this step.
(11) Sedoheptulose 7-phosphate + D-Glyceraldehyde 3-phosphate <=> D-Ribose 5-phosphate + D-Xylulose 5-phosphate (R01641, EC 2.2.1.1). Catalysed by transketolase: dxs, BPAA_241.
(12) D-Ribose 5-phosphate <=> D-Ribulose 5-phosphate (R01056, EC 5.3.1.6). Catalysed by ribose 5-phosphate isomerase B: rpiB (BPAA_349).
(13) From the product of step 11: D-Xylulose 5-phosphate => D-Ribulose 5-phosphate. D-Ribulose 5-phosphate <=> D-Xylulose 5-phosphate (R01529, EC 5.1.3.1). Catalysed by ribulose-phosphate 3-epimerase: rpe (BPAA_297).
(14) D-Ribulose 5-phosphate => D-Ribulose 1,5-bisphosphate. Reaction R01523. No gene is listed for this step.

Further reactions
- Oxaloacetate => (S)-Malate. (S)-Malate + NAD+ <=> Oxaloacetate + NADH + H+ (R00342, EC 1.1.1.37). Catalysed by malate dehydrogenase: mdh (BPAA_023).
- Oxaloacetate => Phosphoenolpyruvate. ATP + Oxaloacetate <=> ADP + Phosphoenolpyruvate + CO2 (R00341, EC 4.1.1.49). Catalysed by phosphoenolpyruvate carboxykinase (ATP): pckA (BPAA_556).
- (S)-Malate <=> Pyruvate + CO2. (S)-Malate + NADP+ <=> Pyruvate + CO2 + NADPH + H+ (R00216, EC 1.1.1.40). Catalysed by malate dehydrogenase (oxaloacetate-decarboxylating)(NADP+): maeB (BPAA_233).
